Benzoate degradation - Neisseria lactamica
KEGG pathway nla00362
Organism: Neisseria lactamica (Prokaryotes > Bacteria > Betaproteobacteria > Neisseria)
Derived from the reference map by orthology, which does not show that the pathway is active here.
Class: Metabolism > Xenobiotics biodegradation and metabolism

[Reactions]
Cyclohexane-1-carboxylate => trans-4-Hydroxycyclohexanecarboxylate. Cyclohexane-1-carboxylate + 2 Reduced ferredoxin + Oxygen + 2 H+ <=> trans-4-Hydroxycyclohexanecarboxylate + 2 Oxidized ferredoxin + H2O (R13327, EC 1.14.15.40). Catalysed by ferredoxin, 2Fe-2S: fdx (NLA_9730).
2-Hydroxymuconate <=> gamma-Oxalocrotonate (R03966, EC 5.3.2.6). Catalysed by 4-oxalocrotonate tautomerase: NLA_7980.
